# Protein biosynthesis > ribosome biogenesis > rRNA biosynthesis > post-transcriptional rRNA modification > methylation > C/D small nucleolar ribonucleoprotein (snoRNP) rRNA methylation complex > snoRNP scaffold component Nop56

Organism: Beta vulgaris subsp. vulgaris
Source: MapMan bin assignment (MapMan store resource 534)

Genes assigned to this bin (1):
- bv5_110490_uyad

Identifier: 17.1.1.2.1.5.2
Parent bin: Protein biosynthesis > ribosome biogenesis > rRNA biosynthesis > post-transcriptional rRNA modification > methylation > C/D small nucleolar ribonucleoprotein (snoRNP) rRNA methylation complex
